Other glycan degradation - Lachnoanaerobaculum umeaense
KEGG pathway lua00511
Organism: Lachnoanaerobaculum umeaense (Prokaryotes > Bacteria > Clostridia > Lachnoanaerobaculum)
Genes are placed on KEGG's reference pathway by orthology. The organism may not use every step.
Class: Metabolism > Glycan biosynthesis and metabolism

Genes
- D4A81_00075: DUF4981 domain-containing protein [K01190; EC 3.2.1.23]
- D4A81_00940: beta-galactosidase [K01190; EC 3.2.1.23]
- D4A81_07410: glycoside hydrolase family 2 protein [K01190; EC 3.2.1.23]
